UMP biosynthesis via salvage pathway in Blautia hydrogenotrophica DSM 10507

Class: Pyrimidine metabolism. Proteins placed by automatic annotation (unreviewed entries).

Sub-pathway: uracil from uridine (phosphorylase route)
Step 1 of 1: uridine phosphorylase (EC 2.4.2.3); pyrimidine-nucleoside phosphorylase (EC 2.4.2.2). Genes: RUMHYD_02079 (C0CMJ4)
  uridine + phosphate = alpha-D-ribose 1-phosphate + uracil [RHEA:24388]

Sub-pathway: UMP from uracil
Step 1 of 1: uracil phosphoribosyltransferase (EC 2.4.2.9). Genes: upp (RUMHYD_03850, C0CSI3)
  UMP + diphosphate = 5-phospho-alpha-D-ribose 1-diphosphate + uracil [RHEA:13017]
